Butanoate metabolism in Brachyspira hyodysenteriae ATCC 27164

Class: Lipid metabolism. Proteins placed by automatic annotation (unreviewed entries).

Member. Genes: BHYOB78_05030 (A0A3B6VX99)
  butanoate + acetyl-CoA = butanoyl-CoA + acetate [RHEA:30071]
